# Cellular respiration > oxidative phosphorylation > cytochrome c reductase complex > component QCR7

Organism: Selaginella moellendorffii
Source: MapMan bin assignment (PLAZA 5.0)

Genes assigned to this bin (1):
- SMO169G0058

Identifier: 2.4.3.6
Parent bin: Cellular respiration > oxidative phosphorylation > cytochrome c reductase complex
